Organism: Setaria viridis
Source: MapMan bin assignment (PLAZA 5.0)

Genes assigned to this bin (1):
- LOC117855493 (uncharacterized LOC117855493)

MapMan bin: RNA processing > RNA 3'-end processing > snRNA maturation > DSP snRNA processing complex > component DSP4
Identifier: 16.3.2.1.4
Parent bin: RNA processing > RNA 3'-end processing > snRNA maturation > DSP snRNA processing complex
